Gut microbiome atlas model msp_1831: Lysine biosynthesis
Organism: unclassified Lachnospiraceae (metagenomic species pangenome msp_1831)
14 reactions.
The model file names no subsystems; reactions are grouped by the subsystem or pathway that their identifiers have in BiGG, VMH, KEGG or MetaCyc, so a group may be only a fragment of its pathway.

1. L-2-Aminoadipate:2-oxoglutarate aminotransferase (rxn01423), EC 2.6.1.39
   2-Oxoglutarate + L-2-Aminoadipate <=> L-Glutamate + 2-Oxoadipate  (cytosol)

2. Acetyl-L,L-diaminopimelate aminotransferase (rxn03086), EC 2.6.1.-
   2-Oxoglutarate + N-acetyl-LL-2,6-diaminopimelate <=> L-Glutamate + L-2-Acetamido-6-oxopimelate  (cytosol)

3. N-Succinyl-L-2,6-diaminoheptanedioate:2-ocoglytarate (rxn03087), EC 2.6.1.17
   2-Oxoglutarate + N-Succinyl-L-2,6-diaminopimelate <=> L-Glutamate + N-Succinyl-L-2-amino-6-oxopimelate  (cytosol)

4. Acetyl-CoA:L-2,3,4,5-tetrahydrodipicolinate N2-acetyltransferase (rxn03030), EC 2.3.1.89
   H2O + Acetyl-CoA + tetrahydrodipicolinate <=> CoA + L-2-Acetamido-6-oxopimelate  (cytosol)

5. N6-Acetyl-LL-2,6-diaminoheptanedioate amidohydrolase (rxn01972), EC 3.5.1.47
   H2O + N-acetyl-LL-2,6-diaminopimelate => Acetate + LL-2,6-Diaminopimelate  (cytosol)

6. LL-2,6-Diaminoheptanedioate 2-epimerase (rxn01974), EC 5.1.1.7
   LL-2,6-Diaminopimelate <=> meso-2,6-Diaminopimelate  (cytosol)

7. meso-2,6-Diaminoheptanedioate carboxy-lyase (rxn00313), EC 4.1.1.20
   H+ + meso-2,6-Diaminopimelate => CO2 + L-Lysine  (cytosol)

8. N6-(L-1,3-Dicarboxypropyl)-L-lysine:NAD+ oxidoreductase (rxn00510), EC 1.5.1.7
   NADH + 2-Oxoglutarate + L-Lysine + H+ => H2O + NAD + Saccharopine  (cytosol)

9. meso-2,6-diaminoheptanedioate:NADP+ oxidoreductase (deaminating) (rxn01991), EC 1.4.1.16
   H2O + NADP + meso-2,6-Diaminopimelate <=> NADPH + NH3 + H+ + L-2-Amino-6-oxopimelate  (cytosol)

10. UDP-N-acetylmuramoyl-L-alanyl-D-glutamate:meso-2,6- (rxn02011), EC 6.3.2.13
   ATP + meso-2,6-Diaminopimelate + UDP-N-acetylmuramoyl-L-alanyl-D-glutamate => ADP + Phosphate + H+ + UDP-N-acetylmuramoyl-L-alanyl-D-gamma-glutamyl-meso-2-6-diaminopimelate  (cytosol)

11. UDP-N-acetylmuramoyl-L-alanyl-D-glutamyl-meso-2,6- (rxn03164), EC 6.3.2.10, 6.3.2.15
   ATP + Ala-Ala + UDP-N-acetylmuramoyl-L-alanyl-D-gamma-glutamyl-meso-2-6-diaminopimelate => ADP + Phosphate + H+ + UDP-N-acetylmuramoyl-L-alanyl-D-glutamyl-6-carboxy-L-lysyl-D-alanyl- D-alanine  (cytosol)

12. LL-2,6-diaminoheptanedioate:2-oxoglutarate aminotransferase (rxn07441), EC 2.6.1.83
   2-Oxoglutarate + LL-2,6-Diaminopimelate => H2O + L-Glutamate + H+ + tetrahydrodipicolinate  (cytosol)

13. 2,3,4,5-Tetrahydrodipicolinate:NAD+ oxidoreductase (rxn02928), EC 1.3.1.26
   NAD + tetrahydrodipicolinate <=> NADH + H+ + Dihydrodipicolinate  (cytosol)

14. 2,3,4,5-Tetrahydrodipicolinate:NADP+ oxidoreductase (rxn02929), EC 1.3.1.26
   NADP + tetrahydrodipicolinate <=> NADPH + H+ + Dihydrodipicolinate  (cytosol)